Pathway: Methane metabolism - Helicobacter felis
KEGG pathway hfe00680
Organism: Helicobacter felis (Prokaryotes > Bacteria > Campylobacterota > Helicobacter)
Projected from a reference pathway through KEGG orthologs, so not all of it need apply to this organism.
Class: Metabolism > Energy metabolism

Serine biosynthesis, glycerate-3P => serine (module M00020, partly present)
Step 1: 3-Phospho-D-glycerate => 3-Phosphonooxypyruvate. 3-Phospho-D-glycerate + NAD+ <=> 3-Phosphonooxypyruvate + NADH + H+ (R01513, EC 1.1.1.95). Catalysed by D-3-phosphoglycerate dehydrogenase / 2-oxoglutarate reductase: HFELIS_14530.
Step 2: 3-Phosphonooxypyruvate => O-Phospho-L-serine. Reaction R04173. No gene is listed for this step.
Step 3: O-Phospho-L-serine => L-Serine. O-Phospho-L-serine + H2O <=> L-Serine + Orthophosphate (R00582, EC 3.1.3.3). Catalysed by phosphoserine phosphatase: serB (HFELIS_07660).

Formaldehyde assimilation, xylulose monophosphate pathway (module M00344, partly present)
Step 1: Formaldehyde => Glycerone. Reaction R01440. No gene is listed for this step.
Step 2: Glycerone => Glycerone phosphate. Reaction R01011. No gene is listed for this step.
Step 3: Glycerone phosphate <=> D-Fructose 1,6-bisphosphate. D-Fructose 1,6-bisphosphate <=> Glycerone phosphate + D-Glyceraldehyde 3-phosphate (R01068, EC 4.1.2.13). Catalysed by fructose-bisphosphate aldolase, class II: fba (HFELIS_11590).
Step 4: D-Fructose 1,6-bisphosphate => D-Fructose 6-phosphate. D-Fructose 1,6-bisphosphate + H2O <=> D-Fructose 6-phosphate + Orthophosphate (R00762, EC 3.1.3.11). Catalysed by fructose-1,6-bisphosphatase I: fbp (HFELIS_14890).

Further reactions
- Glycine => L-Serine. 5,10-Methylenetetrahydrofolate + Glycine + H2O <=> Tetrahydrofolate + L-Serine (R00945, EC 2.1.2.1). Catalysed by glycine hydroxymethyltransferase: glyA (HFELIS_12990).
- 2-Phospho-D-glycerate <=> Phosphoenolpyruvate. 2-Phospho-D-glycerate <=> Phosphoenolpyruvate + H2O (R00658, EC 4.2.1.11). Catalysed by enolase 1/2/3: eno (HFELIS_09740).
- Phosphoenolpyruvate => Oxaloacetate. Orthophosphate + Oxaloacetate <=> H2O + Phosphoenolpyruvate + CO2 (R00345, EC 4.1.1.31). Catalysed by phosphoenolpyruvate carboxylase: ppc (HFELIS_10830).
- Acetate <=> Acetyl phosphate. ATP + Acetate <=> ADP + Acetyl phosphate (R00315, EC 2.7.2.1). Catalysed by acetate kinase: ackA (HFELIS_09710).
- Acetyl phosphate <=> Acetyl-CoA. Acetyl-CoA + Orthophosphate <=> CoA + Acetyl phosphate (R00230, EC 2.3.1.8). Catalysed by phosphate acetyltransferase: HFELIS_09720.
- L-Serine => 5,10-Methylenetetrahydromethanopterin. L-Serine + 5,6,7,8-Tetrahydromethanopterin <=> 5,10-Methylenetetrahydromethanopterin + Glycine + H2O (R09099, EC 2.1.2.1). Catalysed by glycine hydroxymethyltransferase: glyA.
- 2-Phospho-D-glycerate <=> 3-Phospho-D-glycerate (R01518, EC 5.4.2.12). Catalysed by 2,3-bisphosphoglycerate-independent phosphoglycerate mutase: pgm (HFELIS_09690).
- Formate => CO2. Formate + NAD+ <=> H+ + CO2 + NADH (R00519, EC 1.17.1.9). Catalysed by formate dehydrogenase major subunit: HFELIS_01600; formate dehydrogenase iron-sulfur subunit: HFELIS_01610; formate dehydrogenase subunit gamma: HFELIS_01620.
- CO2 => Formate. CO2 + Hydrogen <=> Formate (R12754, EC 1.17.98.5). Catalysed by formate dehydrogenase (hydrogenase) / hydrogen-dependent carbon dioxide reductase: HFELIS_01590.
- Acetyl-CoA => Pyruvate. 2 Reduced ferredoxin + Acetyl-CoA + CO2 + 2 H+ <=> 2 Oxidized ferredoxin + Pyruvate + CoA (R01196, EC 1.2.7.1). Catalysed by pyruvate ferredoxin oxidoreductase alpha subunit: HFELIS_07810; pyruvate ferredoxin oxidoreductase beta subunit: HFELIS_07820; pyruvate ferredoxin oxidoreductase delta subunit: HFELIS_07800.
- Pyruvate => Phosphoenolpyruvate. ATP + Pyruvate + H2O <=> AMP + Phosphoenolpyruvate + Orthophosphate (R00199, EC 2.7.9.2). Catalysed by pyruvate, water dikinase: ppsA (HFELIS_09180).
